One subsystem of 2834113.3 (emmamglass/ProbioticsAndWomensHealth), a genome-scale metabolic model of Alistipes montrealensis: 4 reactions and 4 genes.
The model file names no subsystems; reactions are grouped by the subsystem or pathway that their identifiers have in BiGG, VMH, KEGG or MetaCyc, so a group may be only a fragment of its pathway.
The model names genes by KEGG entries, such as bgj:AWC36_19715. These are probably homologs, not this organism's own genes.

- 2-Chloro-5-methyl-cis-dienelactone + H2O <-> 2-Chloro-5-methylmaleylacetate + H+ in the cytosol. Dienelactone Hydrolase (EC 3.1.1.45), encoded by bgj:AWC36_19715 or dpg:DESPIGER_0862 or thc:TCCBUS3UF1_17280.
- 3-Chloro-2-methylmaleylacetate + H+ -> 3-Chloro-2-methyldienelactone + H2O in the cytosol. Dienelactone Hydrolase (EC 3.1.1.45), encoded by bgj:AWC36_19715 or dpg:DESPIGER_0862 or thc:TCCBUS3UF1_17280.
- Toluol + NADPH + O2 + H+ -> o-Cresol + H2O + NADP in the cytosol. Toluene,NADPH:oxogen oxidoreductase (2-hydroxylating) (EC 1.14.13.7), encoded by aber:BSR55_16110.
- NADPH + O2 + H+ + o-Cresol -> 3-Methylcatechol + H2O + NADP in the cytosol. o-Cresol,NADPH:oxogen oxidoreductase (2-hydroxylating) (EC 1.14.13.7), encoded by aber:BSR55_16110.

Genes: bgj:AWC36_19715, dpg:DESPIGER_0862, thc:TCCBUS3UF1_17280, aber:BSR55_16110

Subsystem: Toluene degradation